Carbohydrate-active enzymes of one genome, by CAZy family (locus or protein name [GenBank protein]).
Glycoside Hydrolases (GH) in 14 proteins; GlycosylTransferases (GT) in 45 proteins; Carbohydrate Esterases (CE) in 8 proteins; Carbohydrate-Binding Modules (CBM) in 4 proteins

GH18
  SPX_39670 [XEQ99075.1]
  SPX_17740 [XEQ96956.1]
  SPX_07000 [XEQ95912.1]
GH23
  SPX_22140 (Mltc_2) [XEQ97373.1]
  SPX_07990 (SlT) [XEQ96009.1]
  SPX_17170 (MltF) [XEQ96899.1]
  SPX_03510 (Mltc_1) [XEQ95580.1]
GH25
  SPX_42160 (LyC) [XEQ99317.1]
GH26
  SPX_02130 [XEQ95442.1]
GH171
  SPX_00420 [XEQ95273.1]
GT2
  SPX_39760 [XEQ99084.1]
  SPX_27240 [XEQ97860.1]
  SPX_39770 [XEQ99085.1]
  SPX_01780 [XEQ95407.1]
  SPX_32260 [XEQ98334.1]
  SPX_32270 [XEQ98335.1]
  SPX_33830 [XEQ98491.1]
  SPX_32400 (ArnC) [XEQ98348.1]
  SPX_39810 [XEQ99089.1]
  SPX_15400 [XEQ96723.1]
  SPX_32390 [XEQ98347.1]
  SPX_13310 (PgaC) [XEQ96522.1]
  SPX_32240 [XEQ98332.1]
  SPX_32230 [XEQ98331.1]
  SPX_32200 (TuaG) [XEQ98328.1]
  SPX_21000 [XEQ97270.1]
  SPX_06980 [XEQ95910.1]
GT4
  SPX_32350 (MshA) [XEQ98343.1]
  SPX_32220 [XEQ98330.1]
GT5
  SPX_01150 (GlgA) [XEQ95344.1]
GT9
  SPX_32410 (Rfaf_3) [XEQ98349.1]
  SPX_32490 (Rfaf_4) [XEQ98357.1]
  SPX_13170 (Rfaf_1) [XEQ96508.1]
GT11
  SPX_32280 (WbnK) [XEQ98336.1]
GT19
  SPX_32630 (LpxB) [XEQ98371.1]
GT26
  SPX_21030 (TagA) [XEQ97273.1]
GT28
  SPX_16340 (MurG) [XEQ96817.1]
  SPX_03400 (Ugtp_1) [XEQ95569.1]
  SPX_17010 (Ugtp_2) [XEQ96883.1]
GT30
  SPX_32610 (LpxK) [XEQ98369.1]
GT35
  SPX_26170 (Glgp_2) [XEQ97753.1]
  SPX_01160 (Glgp_1) [XEQ95345.1]
  SPX_26230 (Glgp_3) [XEQ97759.1]
GT51
  SPX_21040 (Mtga_3) [XEQ97274.1]
  SPX_04790 (Mtga_1) [XEQ95696.1]
  SPX_19770 (PbpF) [XEQ97149.1]
GT112
  SPX_42530 (TibC) [XEQ99354.1]
GT119
  SPX_21270 (RodA) [XEQ97297.1]
  SPX_16330 (Ftsw_1) [XEQ96816.1]
  SPX_14750 (MrdB) [XEQ96659.1]
  SPX_42600 (Ftsw_2) [XEQ99361.1]
GT121
  SPX_32380 [XEQ98346.1]
  SPX_14200 [XEQ96604.1]
GTnc
  SPX_31820 (PseG) [XEQ98290.1]
  SPX_32210 [XEQ98329.1]
CE4
  SPX_37750 (Pgab_2) [XEQ98883.1]
  SPX_02000 [XEQ95429.1]
  SPX_12150 [XEQ96418.1]
  SPX_17730 [XEQ96955.1]
  SPX_01090 [XEQ95338.1]
  SPX_21050 [XEQ97275.1]
CE4+GH153
  SPX_13300 (Pgab_1) [XEQ96521.1]
CE11
  SPX_32670 (LpxC) [XEQ98375.1]
CBM34+GH13+GH77
  SPX_01170 [XEQ95346.1]
CBM48+GH13
  SPX_01120 (GlgB) [XEQ95341.1]
CBM50
  SPX_20770 (YneA) [XEQ97247.1]
CBM50+CBM50
  SPX_03030 [XEQ95532.1]

This is Sporomusa paucivorans DSM 3697.